Organism: Amborella trichopoda
Source: MapMan bin assignment (PLAZA 5.0)

Genes assigned to this bin (6):
ATR0315G166, ATR0568G128, ATR0680G078, ATR0598G152, ATR0661G379, ATR0210G048

MapMan bin: Multi-process regulation > Rop-GTPase regulatory system > RopGEF guanine nucleotide exchange factor activities > exchange factor (PRONE)
Identifier: 27.4.3.1
Parent bin: Multi-process regulation > Rop-GTPase regulatory system > RopGEF guanine nucleotide exchange factor activities
